# Chromatin organisation > DNA methylation > RNA-directed DNA methylation (RdDM) pathway > methyl-DNA-binding factor (SUVH2/9)

Organism: Triticum aestivum
Source: MapMan bin assignment (PLAZA 5.0)

Genes assigned to this bin (12):
LOC123085482, LOC123044785, LOC123094948, LOC123066375, LOC123105704, LOC123100018, TraesCS3A03G1063200, LOC123187691, LOC123052721, LOC123080480, LOC123180046, LOC123188564

Identifier: 12.5.1.1
Parent bin: Chromatin organisation > DNA methylation > RNA-directed DNA methylation (RdDM) pathway
